UMP biosynthesis via salvage pathway in Vigna angularis var. angularis

Class: Pyrimidine metabolism. Proteins placed by automatic annotation (unreviewed entries).

Sub-pathway: UMP from uridine
Step 1 of 1: uridine/cytidine kinase (EC 2.7.1.48). Genes: Vigan.03G015500 (VIGAN_03015500, A0A0S3RIT6), Vigan.04G245100 (VIGAN_04245100, A0A0S3RWI8), Vigan.05G195100 (VIGAN_05195100, A0A0S3S6M7)
  uridine + ATP = UMP + ADP + H(+) [RHEA:16825]
  cytidine + ATP = CMP + ADP + H(+) [RHEA:24674]
Step 1 of 1: uridine/cytidine kinase (EC 2.7.1.48). Genes: Vigan.01G391800 (VIGAN_01391800, A0A0S3R616)
  cytidine + ATP = CMP + ADP + H(+) [RHEA:24674]
  uridine + ATP = UMP + ADP + H(+) [RHEA:16825]

Not placed at a step:
Other members. Genes: Vigan.09G054400 (VIGAN_09054400, A0A0S3SWC3)
